Dimethylallyl diphosphate biosynthesis in Acinetobacter pittii PHEA-2

Class: Isoprenoid biosynthesis. Proteins placed by automatic annotation (unreviewed entries).

Sub-pathway: dimethylallyl diphosphate from (2E)-4-hydroxy-3-methylbutenyl diphosphate
Step 1 of 1: 4-hydroxy-3-methylbut-2-enyl diphosphate reductase (EC 1.17.7.4). Genes: ispH (BDGL_002636, F0KFZ1)
  isopentenyl diphosphate + 2 oxidized [2Fe-2S]-[ferredoxin] + H2O = (2E)-4-hydroxy-3-methylbut-2-enyl diphosphate + 2 reduced [2Fe-2S]-[ferredoxin] + 2 H(+) [RHEA:24488]
  dimethylallyl diphosphate + 2 oxidized [2Fe-2S]-[ferredoxin] + H2O = (2E)-4-hydroxy-3-methylbut-2-enyl diphosphate + 2 reduced [2Fe-2S]-[ferredoxin] + 2 H(+) [RHEA:24825]
